Dimethylallyl diphosphate biosynthesis in Allochromatium humboldtianum

Class: Isoprenoid biosynthesis. Proteins placed by automatic annotation (unreviewed entries).

Sub-pathway: dimethylallyl diphosphate from (2E)-4-hydroxy-3-methylbutenyl diphosphate
Step 1 of 1: 4-hydroxy-3-methylbut-2-enyl diphosphate reductase (EC 1.17.7.4). Genes: ispH (HW932_13860, A0A850RDN4)
  dimethylallyl diphosphate + 2 oxidized [2Fe-2S]-[ferredoxin] + H2O = (2E)-4-hydroxy-3-methylbut-2-enyl diphosphate + 2 reduced [2Fe-2S]-[ferredoxin] + 2 H(+) [RHEA:24825]
  isopentenyl diphosphate + 2 oxidized [2Fe-2S]-[ferredoxin] + H2O = (2E)-4-hydroxy-3-methylbut-2-enyl diphosphate + 2 reduced [2Fe-2S]-[ferredoxin] + 2 H(+) [RHEA:24488]

Sub-pathway: dimethylallyl diphosphate from isopentenyl diphosphate
Step 1 of 1: isopentenyl-diphosphate Delta-isomerase (EC 5.3.3.2). Genes: idi (HW932_11260, A0A850R584)
  isopentenyl diphosphate = dimethylallyl diphosphate [RHEA:23284]
